Nucleotide excision repair - Pseudomonas protegens Pf-5
KEGG pathway pfl03420
Organism: Pseudomonas protegens Pf-5 (Prokaryotes > Bacteria > other Gammaproteobacteria > Pseudomonas)
Projected from a reference pathway through KEGG orthologs, so not all of it need apply to this organism.
Class: Genetic Information Processing > Replication and repair

## Genes
- mfd (PFL_1954): transcription-repair coupling factor [K03723; EC 5.6.2.4]
- uvrA_1 (PFL_3691): excinuclease ABC, A subunit [K03701]
- uvrA_2 (PFL_5554): excinuclease ABC, A subunit [K03701]
- uvrB (PFL_2046): excinuclease ABC, B subunit [K03702]
- uvrC (PFL_3562): excinuclease ABC, C subunit [K03703]
- uvrD (PFL_6162): DNA helicase II [K03657; EC 5.6.2.4]
- polA (PFL_0082): DNA-directed DNA polymerase [K02335; EC 2.7.7.7]
- ligA (PFL_1893): DNA ligase (NAD+) [K01972; EC 6.5.1.2]
- ligA (PFL_5789): NAD-dependent DNA ligase adenylation domain protein [K01972; EC 6.5.1.2]
- PFL_3198: DEAD 2 domain protein [K10844; EC 5.6.2.3]
